Organism: Pseudomonas eucalypticola. Proteins placed by automatic annotation (unreviewed entries).

Other members. Genes: arnT (HWQ56_11365, A0A7D5D6Z1)

Pathway: 4-amino-4-deoxy-beta-L-arabinose-lipid A biosynthesis (lipopolysaccharide metabolism) in Pseudomonas eucalypticola.
